Pathway: Ascorbate and aldarate metabolism - Prescottella defluvii
KEGG pathway pdef00053
Organism: Prescottella defluvii (Prokaryotes > Bacteria > Actinomycetota > Prescottella)
Projected from a reference pathway through KEGG orthologs, so not all of it need apply to this organism.
Only part of this genome's gene assignments is listed here.
Class: Metabolism > Carbohydrate metabolism

Reactions:
D-Glucuronolactone <=> D-Glucarate. D-Glucuronolactone + NAD+ + 2 H2O <=> D-Glucarate + NADH + H+ (R02957, EC 1.2.1.3). Catalysed by aldehyde dehydrogenase (NAD+): P9209_10875, P9209_12470, P9209_25170.
2,5-Dioxopentanoate <=> 2-Oxoglutarate. 2,5-Dioxopentanoate + NADP+ + H2O <=> 2-Oxoglutarate + NADPH + H+ (R00264, EC 1.2.1.3). Catalysed by aldehyde dehydrogenase (NAD+): P9209_10875, P9209_12470, P9209_25170.
L-Arabinonate <=> 2-Dehydro-3-deoxy-L-arabinonate. L-Arabinonate <=> 2-Dehydro-3-deoxy-L-arabinonate + H2O (R02522, EC 4.2.1.25). Catalysed by L-arabonate dehydrase: P9209_17280.
